Organism: Elaeis guineensis
Source: MapMan bin assignment (PLAZA 5.0)

Genes assigned to this bin (1):
- p5.00_sc00126_p0047

MapMan bin: Protein translocation > nucleus > nucleocytoplasmic transport > nuclear pore complex (NPC) > outer ring > scaffold nucleoporin (SEH1)
Identifier: 23.5.1.1.1.7
Parent bin: Protein translocation > nucleus > nucleocytoplasmic transport > nuclear pore complex (NPC) > outer ring
